# TMEM259
Organism: Homo sapiens
Evidence: text mining, prediction, high-throughput screens or automatic expansion of pathway diagrams; not curated as such by hand
Identifier: Q4ZIN3
Protein name: Membralin

Text-mined or predicted regulation:
1. Transcription factors without a cited paper, each regulates transcription of TMEM259: BDP1, EP300, POLR3A, POU2F2, TBP [ENCODE-proximal]; E2F4, EGR1, ESR1, ETS1, FOXP1, HNF4A, MITF, STAT1, TFAP2C, ZNF263 [PAZAR, DoRothEA confidence D]; SNAPC4 [ARACNe-GTEx, ReMap, DoRothEA confidence C]; SREBF2 [ReMap, DoRothEA confidence D]